Lipoprotein biosynthesis (N-acyl transfer) in Amycolatopsis dendrobii

Class: Protein modification. Proteins placed by automatic annotation (unreviewed entries).

Member: apolipoprotein N-acyltransferase (EC 2.3.1.269). Genes: lnt (H4281_02885, A0A7W3Z912)
  N-terminal S-1,2-diacyl-sn-glyceryl-L-cysteinyl-[lipoprotein] + a glycerophospholipid = N-acyl-S-1,2-diacyl-sn-glyceryl-L-cysteinyl-[lipoprotein] + a 2-acyl-sn-glycero-3-phospholipid + H(+) [RHEA:48228]
